LPS core biosynthesis in Novipirellula herctigrandis

Class: Bacterial outer membrane biogenesis. Proteins placed by automatic annotation (unreviewed entries).

Member: lipid IVA 3-deoxy-D-manno-octulosonic acid transferase (EC 2.4.99.12). Genes: waaA (CA13_56520, A0A5C5ZAN7)
  lipid IVA (E. coli) + CMP-3-deoxy-beta-D-manno-octulosonate = alpha-Kdo-(2->6)-lipid IVA (E. coli) + CMP + H(+) [RHEA:28066]
